Cell cycle organisation > mitosis and meiosis > meiotic recombination > DNA strand exchange > HOP2-MND1 presynaptic filament stabilization complex > component MND1
Pisum sativum, MapMan bin assignment (PLAZA 5.0)

Identifier: 13.3.5.4.5.1
Parent bin: Cell cycle organisation > mitosis and meiosis > meiotic recombination > DNA strand exchange > HOP2-MND1 presynaptic filament stabilization complex

Genes assigned to this bin (1):
- Psat1g048880
